One subsystem of EMBL GEMs Magnetospirillum gryphiswaldense MSR 1 v2, a genome-scale metabolic model of Magnetospirillum gryphiswaldense MSR 1 v2: 4 reactions and 1 gene.
The model file names no subsystems; reactions are grouped by the subsystem or pathway that their identifiers have in BiGG, VMH, KEGG or MetaCyc, so a group may be only a fragment of its pathway.

1. Aldehyde dehydrogenase  propanal  NAD
   H2O + Nicotinamide adenine dinucleotide + Propanal -> 2 H+ + Nicotinamide adenine dinucleotide - reduced + Propionate (n-C3:0)  (cytosol)
   Genes: WP_024078454.1

2. Aldehyde dehydrogenase  aminoacetaldehyde  NAD
   H2O + Nicotinamide adenine dinucleotide + Aminoacetaldehyde -> Glycine + H+ + Nicotinamide adenine dinucleotide - reduced  (cytosol)
   Genes: WP_024078454.1

3. Aldehyde dehydrogenase  hexanal  NAD, EC 1.2.1.3, 1.2.1.36, 1.2.1.48
   H2O + Nicotinamide adenine dinucleotide + Hexanal -> 2 H+ + Hexanoate (n-C6:0) + Nicotinamide adenine dinucleotide - reduced  (cytosol)
   Genes: WP_024078454.1

4. Methyl cis aconitase
   2-Methylcitrate <-> Methylisocitrate  (cytosol)

Subsystem: Carbohydrates and related molecules